# teniposide pharmacodynamics pathway

Organism: Heterocephalus glaber
Source: Rat Genome Database Pathway Ontology annotations
Evidence codes: ISO sequence orthology

The pathway of teniposide-target interactions and of the biochemical or physiological responses to drug. The drug is used in the treatment of certain cancers and its mode of action is believed to be inhibition of DNA synthesis. Genetic variations can cause differences in the response of the organism to the drug.

Genes annotated directly (1):
- Mpo (myeloperoxidase): ISO from SMPDB

Identifier: PW:0002267
Parent terms: is a teniposide drug pathway
